ursolate biosynthesis

Organism: Kalanchoe fedtschenkoi
Source: KfedtschenkoiCyc enzyme list, placed on PMN pathways by enzyme name (computationally predicted pathway/genome database)

Identifier: PWY-7068
Pathway class: Triterpenoid Biosynthesis
Linked pathways: α-amyrin -> α-amyrin biosynthesis
Evidence in the reference record: computational

Summary (from the reference record of this pathway):
Ursolate is a pentacyclic triterpenoic acid that occurs naturally in many plants. As many other triterpenoids ursolate (ursolic acid) has been reported to exhibit a variety of pharmacological effects such as antibacterial and cytotoxic activity [PMID 18835348], preventing and treatment of various cancers [PMID 22427843] [PMID 22549898], anti-human immunodeficiency virus (HIV) activities [PMID 19520182] and is considered as potential anti-Alzheimer's disease therapeutic [PMID 22430119]. The cyclization of 2,3-oxidosqualene to form α-amyrin in this pathway is catalyzed by a oxidosqualene cyclase (α-amyrin synthase) (see epoxysqualene biosynthesis). A microsomal cytochrome P450-dependent oxidase (CYP716A12) catalyzes a series of oxidation reactions at C-28 of the α-amyrin backbone which results in the formation of ursolate through the intermediates uvaol and probably ursolic aldehyde. The multifunctional α-amyrin 28-oxidase (CYP716A12) was not only able to carry out the three sequential oxidation steps from α-amyrin towards ursolate but was also found to catalyze the three-step-oxidation of both lupeol to form betulinate (acting as lupeol 28-oxidase, see betulinate biosynthesis) and β-amyrin to biosynthesize oleanolate (acting as β-amyrin 28-oxidase, see oleanolate biosynthesis) [PMID 22039103]. Besides the multifunctional Medicago lupeol 28-oxidase another cytochrome P450-dependent oxidase (CYP716A15) has been identified in Vitis vinifera through coexpression analysis and shown to catalyze the same series of oxidations on C-28 of the α-amyrin core structure to form ursolate [PMID 22039103]. Such multifunctional cytochrome P450's functionalizing substrate backbones with a series of oxidative steps have also been reported in the formation of another triterpenoid, i.e. glycyrrhetinate (see glycyrrhetinate biosynthesis) where β-amyrin 11-oxidase (CYP88D6) and 11-oxo-β-amyrin 30-oxidase (CYP72A154) have been shown to carry out a sequential two (on C-11) and three-step substrate oxidation (on C-30), respectively [PMID 18779566] [PMID 22128119].

Reaction steps:
1. α-amyrin + NADPH + dioxygen + H+ => uvaol + NADP+ + H2O (EC 1.14.13; RXN-13500)
   enzyme: beta-amyrin 28-monooxygenase, encoded by Kaladp0095s0547, Kaladp0024s0848, Kaladp0037s0230, Kaladp0060s0496, Kaladp0027s0085, Kaladp0027s0086, Kaladp0964s0009, Kaladp0044s0095
2. uvaol + NADPH + dioxygen + H+ => ursolic aldehyde + NADP+ + 2 H2O (EC 1.14.19; RXN-13501)
   enzyme: beta-amyrin 28-monooxygenase, encoded by Kaladp0095s0547, Kaladp0024s0848, Kaladp0037s0230, Kaladp0060s0496, Kaladp0027s0085, Kaladp0027s0086, Kaladp0964s0009, Kaladp0044s0095
3. ursolic aldehyde + NADPH + dioxygen + H+ => ursolate + NADP+ + H2O (EC 1.14.13; RXN-13502)
   enzyme: beta-amyrin 28-monooxygenase, encoded by Kaladp0095s0547, Kaladp0024s0848, Kaladp0037s0230, Kaladp0060s0496, Kaladp0027s0085, Kaladp0027s0086, Kaladp0964s0009, Kaladp0044s0095

Genes (8): Kaladp0095s0547, Kaladp0024s0848, Kaladp0037s0230, Kaladp0060s0496, Kaladp0027s0085, Kaladp0027s0086, Kaladp0964s0009, Kaladp0044s0095
